Lipid metabolism > lipid degradation > glycerol metabolism > glycerol kinase
Prasinoderma coloniale, MapMan bin assignment (PLAZA 5.0)

Identifier: 5.7.4.2
Parent bin: Lipid metabolism > lipid degradation > glycerol metabolism

Genes assigned to this bin (1):
- PRCOL_00002221
